# Riboflavin metabolism - Dechloromonas aromatica
KEGG pathway dar00740
Organism: Dechloromonas aromatica (Prokaryotes > Bacteria > Betaproteobacteria > Dechloromonas)
Genes are placed on KEGG's reference pathway by orthology. The organism may not use every step.
Class: Metabolism > Metabolism of cofactors and vitamins

Riboflavin biosynthesis, plants and bacteria, GTP => riboflavin/FMN/FAD (module M00125, partly present):
1. GTP => 2,5-Diamino-6-(5-phospho-D-ribosylamino)pyrimidin-4(3H)-one. GTP + 4 H2O <=> Formate + 2,5-Diamino-6-(5-phospho-D-ribosylamino)pyrimidin-4(3H)-one + 2 Orthophosphate (R00425, EC 3.5.4.25). Catalysed by 3,4-dihydroxy 2-butanone 4-phosphate synthase / GTP cyclohydrolase II: Daro_3737.
2. 2,5-Diamino-6-(5-phospho-D-ribosylamino)pyrimidin-4(3H)-one => 5-Amino-6-(5'-phosphoribosylamino)uracil. 2,5-Diamino-6-(5-phospho-D-ribosylamino)pyrimidin-4(3H)-one + H2O <=> 5-Amino-6-(5'-phosphoribosylamino)uracil + Ammonia (R03459, EC 3.5.4.26). Catalysed by diaminohydroxyphosphoribosylaminopyrimidine deaminase / 5-amino-6-(5-phosphoribosylamino)uracil reductase: Daro_0605.
3. 5-Amino-6-(5'-phosphoribosylamino)uracil => 5-Amino-6-(5'-phospho-D-ribitylamino)uracil. 5-Amino-6-(5'-phospho-D-ribitylamino)uracil + NADP+ <=> 5-Amino-6-(5'-phosphoribosylamino)uracil + NADPH + H+ (R03458, EC 1.1.1.193). Catalysed by diaminohydroxyphosphoribosylaminopyrimidine deaminase / 5-amino-6-(5-phosphoribosylamino)uracil reductase: Daro_0605.
4. 5-Amino-6-(5'-phospho-D-ribitylamino)uracil => 5-Amino-6-(1-D-ribitylamino)uracil. Reaction R07280. No gene is listed for this step.
5. New starting compound: D-Ribulose 5-phosphate => L-3,4-Dihydroxybutan-2-one 4-phosphate. D-Ribulose 5-phosphate <=> L-3,4-Dihydroxybutan-2-one 4-phosphate + Formate (R07281, EC 4.1.99.12). Catalysed by 3,4-dihydroxy 2-butanone 4-phosphate synthase / GTP cyclohydrolase II: Daro_3737.
6. 5-Amino-6-(1-D-ribitylamino)uracil + L-3,4-Dihydroxybutan-2-one 4-phosphate => 6,7-Dimethyl-8-(D-ribityl)lumazine. 5-Amino-6-(1-D-ribitylamino)uracil + L-3,4-Dihydroxybutan-2-one 4-phosphate <=> 6,7-Dimethyl-8-(D-ribityl)lumazine + 2 H2O + Orthophosphate (R04457, EC 2.5.1.78). Catalysed by 6,7-dimethyl-8-ribityllumazine synthase: Daro_3738.
7. 6,7-Dimethyl-8-(D-ribityl)lumazine => Riboflavin. 2 6,7-Dimethyl-8-(D-ribityl)lumazine <=> Riboflavin + 5-Amino-6-(1-D-ribitylamino)uracil (R00066, EC 2.5.1.9). Catalysed by riboflavin synthase: Daro_4095.
8. Riboflavin => FMN. ATP + Riboflavin <=> ADP + FMN (R00549, EC 2.7.1.26). Catalysed by riboflavin kinase / FMN adenylyltransferase: Daro_3047.
9. FMN => FAD. ATP + FMN <=> Diphosphate + FAD (R00161, EC 2.7.7.2). Catalysed by riboflavin kinase / FMN adenylyltransferase: Daro_3047.

Further reactions:
Reduced FMN => Dimethylbenzimidazole. Reduced FMN + Oxygen <=> Dimethylbenzimidazole + D-Erythrose 4-phosphate + H2O (R09083, EC 1.13.11.79). Catalysed by 5,6-dimethylbenzimidazole synthase: Daro_0141.
Dimethylallyl phosphate + Reduced FMN => Prenylated FMNH2. Dimethylallyl phosphate + Reduced FMN <=> Prenylated FMNH2 + Orthophosphate (R11225, EC 2.5.1.129). Catalysed by flavin prenyltransferase: Daro_0067.
Dimethylallyl diphosphate => Dimethylallyl phosphate. Dimethylallyl diphosphate + H2O <=> Dimethylallyl phosphate + Orthophosphate (R12896, EC 3.6.1.-). Catalysed by ADP-ribose diphosphatase: Daro_0963.

Compounds on the reference map, across all species:
FAD; GTP; FMN; D-Ribulose 5-phosphate; Dimethylallyl diphosphate; Riboflavin; Ribitol; Reduced riboflavin; 5-Amino-6-(5'-phosphoribosylamino)uracil; 2,5-Diamino-6-(5-phospho-D-ribosylamino)pyrimidin-4(3H)-one; FADH2; Prenol; Lumichrome; Reduced FMN; Dimethylbenzimidazole; 6,7-Dimethyl-8-(D-ribityl)lumazine; 5-Amino-6-(5'-phospho-D-ribitylamino)uracil; 5-Amino-6-(1-D-ribitylamino)uracil; 7-Hydroxy-6-methyl-8-ribityllumazine; L-3,4-Dihydroxybutan-2-one 4-phosphate; 2-Amino-5-formylamino-6-(5-phospho-D-ribosylamino)pyrimidin-4(3H)-one; 2,5-Diamino-6-(5-phospho-D-ribitylamino)pyrimidin-4(3H)-one; Dimethylallyl phosphate; Prenylated FMNH2

Related pathways:
Pentose phosphate pathway; Pentose and glucuronate interconversions; Purine metabolism; Porphyrin metabolism; Terpenoid backbone biosynthesis
